Glycolysis in Flagellimonas olearia

Class: Carbohydrate degradation. Proteins placed by automatic annotation (unreviewed entries).

Sub-pathway: D-glyceraldehyde 3-phosphate and glycerone phosphate from D-glucose
Step 2 of 4: glucose-6-phosphate isomerase (EC 5.3.1.9). Genes: pgi (DN53_09745, A0A444VMZ3)
  alpha-D-glucose 6-phosphate = beta-D-fructose 6-phosphate [RHEA:11816]
Step 3 of 4: 6-phosphofructokinase (EC 2.7.1.11). Genes: pfkA (DN53_14765, A0A444VL02), DN53_12405 (A0A444VLQ8)
  beta-D-fructose 6-phosphate + ATP = beta-D-fructose 1,6-bisphosphate + ADP + H(+) [RHEA:16109]
Step 3 of 4: 6-phosphofructokinase (EC 2.7.1.11); diphosphate--fructose-6-phosphate 1-phosphotransferase (EC 2.7.1.90). Genes: pfkA (DN53_18345, A0A444VIJ1)
  beta-D-fructose 6-phosphate + ATP = beta-D-fructose 1,6-bisphosphate + ADP + H(+) [RHEA:16109]
  beta-D-fructose 6-phosphate + diphosphate = beta-D-fructose 1,6-bisphosphate + phosphate + H(+) [RHEA:13613]
Step 4 of 4: fructose-bisphosphate aldolase (EC 4.1.2.13). Genes: DN53_15095 (A0A444VJL7)
  beta-D-fructose 1,6-bisphosphate = D-glyceraldehyde 3-phosphate + dihydroxyacetone phosphate [RHEA:14729]

Sub-pathway: D-glyceraldehyde 3-phosphate from glycerone phosphate
Step 1 of 1: triose-phosphate isomerase (EC 5.3.1.1). Genes: tpiA (DN53_03960, A0A444VRD6)
  D-glyceraldehyde 3-phosphate = dihydroxyacetone phosphate [RHEA:18585]

Sub-pathway: pyruvate from D-glyceraldehyde 3-phosphate
Step 2 of 5: phosphoglycerate kinase (EC 2.7.2.3). Genes: pgk (DN53_10840, A0A444VNR9)
  (2R)-3-phosphoglycerate + ATP = (2R)-3-phospho-glyceroyl phosphate + ADP [RHEA:14801]
Step 3 of 5: phosphoglycerate mutase (2,3-diphosphoglycerate-dependent) (EC 5.4.2.11); phosphoglycerate mutase (2,3-diphosphoglycerate-independent) (EC 5.4.2.12). Genes: gpmI (DN53_14960, A0A444VJK0)
  (2R)-2-phosphoglycerate = (2R)-3-phosphoglycerate [RHEA:15901]
Step 4 of 5: phosphopyruvate hydratase (EC 4.2.1.11). Genes: eno (DN53_07285, A0A444VPA7)
  (2R)-2-phosphoglycerate = phosphoenolpyruvate + H2O [RHEA:10164]
Step 5 of 5: pyruvate kinase (EC 2.7.1.40). Genes: DN53_10180 (A0A444VN57)
  pyruvate + ATP = phosphoenolpyruvate + ADP + H(+) [RHEA:18157]
